Clusters of the STRING functional association network
Organism: Dentipellis fragilis

RAB geranylgeranylation, and Wax synthase: EVG20_g10586 (Uncharacterized protein); EVG20_g10838 (Uncharacterized protein); EVG20_g10788 (D-ser_dehydrat domain-containing protein); EVG20_g8619 (MBOAT_2 domain-containing protein); EVG20_g8228 (Rab-GAP TBC domain-containing protein); EVG20_g7657 (Uncharacterized protein); EVG20_g6456 (Uncharacterized protein); EVG20_g5798 (Uncharacterized protein); EVG20_g5527 (MBOAT_2 domain-containing protein); EVG20_g4210 (Uncharacterized protein); EVG20_g4578 (Uncharacterized protein); EVG20_g4361 (Uncharacterized protein); EVG20_g3631 (Uncharacterized protein); EVG20_g2742 (Uncharacterized protein); EVG20_g2305 (Uncharacterized protein); EVG20_g2074 (Rab GDP dissociation inhibitor); EVG20_g1348 (Uncharacterized protein)
RAB geranylgeranylation, and Lysosomal membrane: EVG20_g10838 (Uncharacterized protein); EVG20_g10788 (D-ser_dehydrat domain-containing protein); EVG20_g8619 (MBOAT_2 domain-containing protein); EVG20_g7657 (Uncharacterized protein); EVG20_g5798 (Uncharacterized protein); EVG20_g4210 (Uncharacterized protein); EVG20_g4361 (Uncharacterized protein); EVG20_g3631 (Uncharacterized protein); EVG20_g2742 (Uncharacterized protein); EVG20_g2305 (Uncharacterized protein); EVG20_g2074 (Rab GDP dissociation inhibitor); EVG20_g1348 (Uncharacterized protein)
Rab-protein geranylgeranyltransferase complex, and GDP dissociation inhibitor: EVG20_g7657 (Uncharacterized protein); EVG20_g5798 (Uncharacterized protein); EVG20_g4210 (Uncharacterized protein); EVG20_g3631 (Uncharacterized protein); EVG20_g2742 (Uncharacterized protein); EVG20_g2074 (Rab GDP dissociation inhibitor)
Proteasome complex: EVG20_g11047 (PCI domain-containing protein); EVG20_g10976 (Proteasome subunit beta); EVG20_g9274 (Uncharacterized protein); EVG20_g9177 (Proteasome subunit beta); EVG20_g9247 (Pr_beta_C domain-containing protein); EVG20_g8668 (AAA domain-containing protein); EVG20_g8559 (MPN domain-containing protein); EVG20_g8536 (Uncharacterized protein); EVG20_g8176 (26S proteasome regulatory subunit RPN1); EVG20_g8133 (Proteasome subunit beta); EVG20_g8111 (PCI domain-containing protein); EVG20_g7645 (VWFA domain-containing protein); EVG20_g7123 (Proteasome subunit beta); EVG20_g6833 (Proteasome subunit beta); EVG20_g6113 (AAA domain-containing protein); EVG20_g5089 (Proteasome subunit beta); EVG20_g5219 (AAA domain-containing protein); EVG20_g5097 (Proteasome subunit alpha type); EVG20_g4211 (Proteasome subunit alpha type); EVG20_g3842 (MPN domain-containing protein); EVG20_g3495 (RPN13_C domain-containing protein); EVG20_g3641 (Proteasome subunit alpha type); EVG20_g3183 (IBB domain-containing protein); EVG20_g3133 (Proteasome subunit alpha type); EVG20_g3208 (PCI domain-containing protein); EVG20_g1739 (AAA domain-containing protein); EVG20_g1136 (Uncharacterized protein); EVG20_g1693 (C2H2-type domain-containing protein); EVG20_g1779 (Ubiquitin carboxyl-terminal hydrolase); EVG20_g928 (Proteasome subunit alpha type); EVG20_g279 (Proteasome subunit alpha type); EVG20_g614 (AAA domain-containing protein); EVG20_g585 (Uncharacterized protein); EVG20_g251 (Proteasome endopeptidase complex); EVG20_g586 (PCI domain-containing protein); EVG20_g280 (PCI domain-containing protein)
VPS9 domain, and Rab subfamily of small GTPases: EVG20_g10586 (Uncharacterized protein); EVG20_g8228 (Rab-GAP TBC domain-containing protein); EVG20_g6456 (Uncharacterized protein); EVG20_g5527 (MBOAT_2 domain-containing protein); EVG20_g4578 (Uncharacterized protein)
HOPS complex, and Vam6/VPS39/TRAP1 family: EVG20_g7092 (RING-type domain-containing protein); EVG20_g6316 (CNH domain-containing protein); EVG20_g6361 (Probable vacuolar protein sorting-associated protein 16 homolog); EVG20_g6177 (Uncharacterized protein); EVG20_g5907 (Uncharacterized protein); EVG20_g5905 (CNH domain-containing protein); EVG20_g5479 (Uncharacterized protein); EVG20_g3917 (Vacuolar protein sorting-associated protein 41); EVG20_g1830 (Uncharacterized protein); EVG20_g778 (Vps8 domain-containing protein)
HOPS complex: EVG20_g6316 (CNH domain-containing protein); EVG20_g6361 (Probable vacuolar protein sorting-associated protein 16 homolog); EVG20_g5479 (Uncharacterized protein); EVG20_g3917 (Vacuolar protein sorting-associated protein 41); EVG20_g1830 (Uncharacterized protein)
Proteasome complex: EVG20_g11047 (PCI domain-containing protein); EVG20_g10976 (Proteasome subunit beta); EVG20_g9274 (Uncharacterized protein); EVG20_g9177 (Proteasome subunit beta); EVG20_g8668 (AAA domain-containing protein); EVG20_g8559 (MPN domain-containing protein); EVG20_g8176 (26S proteasome regulatory subunit RPN1); EVG20_g8133 (Proteasome subunit beta); EVG20_g8111 (PCI domain-containing protein); EVG20_g7645 (VWFA domain-containing protein); EVG20_g7123 (Proteasome subunit beta); EVG20_g6833 (Proteasome subunit beta); EVG20_g6113 (AAA domain-containing protein); EVG20_g5089 (Proteasome subunit beta); EVG20_g5219 (AAA domain-containing protein); EVG20_g5097 (Proteasome subunit alpha type); EVG20_g4211 (Proteasome subunit alpha type); EVG20_g3842 (MPN domain-containing protein); EVG20_g3641 (Proteasome subunit alpha type); EVG20_g3183 (IBB domain-containing protein); EVG20_g3133 (Proteasome subunit alpha type); EVG20_g3208 (PCI domain-containing protein); EVG20_g1739 (AAA domain-containing protein); EVG20_g1693 (C2H2-type domain-containing protein); EVG20_g1779 (Ubiquitin carboxyl-terminal hydrolase); EVG20_g928 (Proteasome subunit alpha type); EVG20_g279 (Proteasome subunit alpha type); EVG20_g614 (AAA domain-containing protein); EVG20_g251 (Proteasome endopeptidase complex); EVG20_g586 (PCI domain-containing protein); EVG20_g280 (PCI domain-containing protein)
Proteasome regulatory particle: EVG20_g11047 (PCI domain-containing protein); EVG20_g9274 (Uncharacterized protein); EVG20_g8668 (AAA domain-containing protein); EVG20_g8559 (MPN domain-containing protein); EVG20_g8176 (26S proteasome regulatory subunit RPN1); EVG20_g8111 (PCI domain-containing protein); EVG20_g7645 (VWFA domain-containing protein); EVG20_g6113 (AAA domain-containing protein); EVG20_g5219 (AAA domain-containing protein); EVG20_g3842 (MPN domain-containing protein); EVG20_g3183 (IBB domain-containing protein); EVG20_g3208 (PCI domain-containing protein); EVG20_g1739 (AAA domain-containing protein); EVG20_g1693 (C2H2-type domain-containing protein); EVG20_g1779 (Ubiquitin carboxyl-terminal hydrolase); EVG20_g614 (AAA domain-containing protein); EVG20_g251 (Proteasome endopeptidase complex); EVG20_g586 (PCI domain-containing protein); EVG20_g280 (PCI domain-containing protein)
Exocyst, and Exocytic vesicle: EVG20_g11419 (BRCT domain-containing protein); EVG20_g10840 (Exocyst complex component SEC5); EVG20_g9690 (Exo84_C domain-containing protein); EVG20_g6563 (Exocyst complex component SEC15); EVG20_g6281 (Exocyst complex protein EXO70); EVG20_g6108 (Cyclin N-terminal domain-containing protein); EVG20_g5329 (Sec2p domain-containing protein); EVG20_g4931 (Sec2p domain-containing protein); EVG20_g4921 (Homeobox domain-containing protein); EVG20_g3955 (Uncharacterized protein); EVG20_g3423 (Uncharacterized protein); EVG20_g3687 (Sec8_exocyst domain-containing protein); EVG20_g2877 (Uncharacterized protein); EVG20_g2160 (F-box domain-containing protein); EVG20_g1591 (Uncharacterized protein); EVG20_g642 (Uncharacterized protein)
Exocyst, and Exocytic vesicle: EVG20_g10840 (Exocyst complex component SEC5); EVG20_g9690 (Exo84_C domain-containing protein); EVG20_g6563 (Exocyst complex component SEC15); EVG20_g6281 (Exocyst complex protein EXO70); EVG20_g6108 (Cyclin N-terminal domain-containing protein); EVG20_g4931 (Sec2p domain-containing protein); EVG20_g3423 (Uncharacterized protein); EVG20_g3687 (Sec8_exocyst domain-containing protein); EVG20_g2877 (Uncharacterized protein); EVG20_g2160 (F-box domain-containing protein); EVG20_g1591 (Uncharacterized protein)
Exocyst: EVG20_g10840 (Exocyst complex component SEC5); EVG20_g6563 (Exocyst complex component SEC15); EVG20_g6281 (Exocyst complex protein EXO70); EVG20_g3687 (Sec8_exocyst domain-containing protein); EVG20_g2877 (Uncharacterized protein); EVG20_g1591 (Uncharacterized protein)
Proteasome regulatory particle: EVG20_g11047 (PCI domain-containing protein); EVG20_g9274 (Uncharacterized protein); EVG20_g8668 (AAA domain-containing protein); EVG20_g8559 (MPN domain-containing protein); EVG20_g8111 (PCI domain-containing protein); EVG20_g7645 (VWFA domain-containing protein); EVG20_g6113 (AAA domain-containing protein); EVG20_g3208 (PCI domain-containing protein); EVG20_g1739 (AAA domain-containing protein); EVG20_g1693 (C2H2-type domain-containing protein); EVG20_g614 (AAA domain-containing protein); EVG20_g251 (Proteasome endopeptidase complex); EVG20_g586 (PCI domain-containing protein); EVG20_g280 (PCI domain-containing protein)
Proteasome regulatory particle, lid subcomplex, and 26S proteasome regulatory subunit P45-like: EVG20_g11047 (PCI domain-containing protein); EVG20_g9274 (Uncharacterized protein); EVG20_g8111 (PCI domain-containing protein); EVG20_g6113 (AAA domain-containing protein); EVG20_g3208 (PCI domain-containing protein); EVG20_g1739 (AAA domain-containing protein); EVG20_g251 (Proteasome endopeptidase complex); EVG20_g586 (PCI domain-containing protein)
Mixed, incl. AP-type membrane coat adaptor complex, and Dynamin-type guanine nucleotide-binding (G) domain: EVG20_g11006 (ENTH domain-containing protein); EVG20_g11070 (Protein kinase domain-containing protein); EVG20_g10727 (Uncharacterized protein); EVG20_g9958 (Uncharacterized protein); EVG20_g9452 (Uncharacterized protein); EVG20_g9266 (ENTH domain-containing protein); EVG20_g9594 (Uncharacterized protein); EVG20_g9226 (Dynamin-type G domain-containing protein); EVG20_g8955 (UBA domain-containing protein); EVG20_g8791 (MHD domain-containing protein); EVG20_g8992 (Uncharacterized protein); EVG20_g8390 (CFEM domain-containing protein); EVG20_g8189 (Uncharacterized protein); EVG20_g8543 (Uncharacterized protein); EVG20_g8497 (Uncharacterized protein); EVG20_g8229 (Uncharacterized protein); EVG20_g8188 (Uncharacterized protein); EVG20_g8301 (Mitochondrial fission 1 protein); EVG20_g7528 (Uncharacterized protein); EVG20_g7714 (Adaptin_N domain-containing protein); EVG20_g7139 (Uncharacterized protein); EVG20_g6889 (Uncharacterized protein); EVG20_g6890 (GED domain-containing protein); EVG20_g6564 (Uncharacterized protein); EVG20_g6187 (Uncharacterized protein); EVG20_g5795 (Clat_adaptor_s domain-containing protein); EVG20_g5572 (Uncharacterized protein); EVG20_g4981 (F-BAR domain-containing protein); EVG20_g5337 (GH16 domain-containing protein); EVG20_g5135 (AP-2 complex subunit alpha); EVG20_g4514 (Uncharacterized protein); EVG20_g5125 (Dynamin-type G domain-containing protein); EVG20_g4179 (UBA domain-containing protein); EVG20_g5166 (AP complex subunit sigma); EVG20_g5132 (Sortilin); EVG20_g4559 (ENTH domain-containing protein); EVG20_g3795 (Clathrin light chain); EVG20_g3994 (AP complex subunit beta); EVG20_g3882 (MHD domain-containing protein); EVG20_g3875 (SH3 domain-containing protein); EVG20_g3899 (AP-1 complex subunit gamma); EVG20_g3476 (AP complex subunit sigma); EVG20_g2237 (RING-CH-type domain-containing protein); EVG20_g1782 (AP complex subunit beta); EVG20_g1767 (Uncharacterized protein); EVG20_g2061 (Uncharacterized protein); EVG20_g830 (ENTH domain-containing protein); EVG20_g1133 (DUF1681 domain-containing protein); EVG20_g1192 (AP-3 complex subunit delta); EVG20_g983 (Uncharacterized protein); EVG20_g958 (AP-3 complex subunit beta); EVG20_g697 (Clathrin heavy chain); EVG20_g214 (Uncharacterized protein); EVG20_g750 (WD_REPEATS_REGION domain-containing protein); EVG20_g738 (Uncharacterized protein)
Mixed, incl. AP-type membrane coat adaptor complex, and Clathrin binding: EVG20_g11006 (ENTH domain-containing protein); EVG20_g11070 (Protein kinase domain-containing protein); EVG20_g10727 (Uncharacterized protein); EVG20_g9958 (Uncharacterized protein); EVG20_g9452 (Uncharacterized protein); EVG20_g9266 (ENTH domain-containing protein); EVG20_g9594 (Uncharacterized protein); EVG20_g8955 (UBA domain-containing protein); EVG20_g8791 (MHD domain-containing protein); EVG20_g8992 (Uncharacterized protein); EVG20_g8390 (CFEM domain-containing protein); EVG20_g8189 (Uncharacterized protein); EVG20_g8543 (Uncharacterized protein); EVG20_g8497 (Uncharacterized protein); EVG20_g8188 (Uncharacterized protein); EVG20_g7528 (Uncharacterized protein); EVG20_g7714 (Adaptin_N domain-containing protein); EVG20_g6564 (Uncharacterized protein); EVG20_g6187 (Uncharacterized protein); EVG20_g5795 (Clat_adaptor_s domain-containing protein); EVG20_g5572 (Uncharacterized protein); EVG20_g4981 (F-BAR domain-containing protein); EVG20_g5337 (GH16 domain-containing protein); EVG20_g5135 (AP-2 complex subunit alpha); EVG20_g4514 (Uncharacterized protein); EVG20_g4179 (UBA domain-containing protein); EVG20_g5166 (AP complex subunit sigma); EVG20_g5132 (Sortilin); EVG20_g4559 (ENTH domain-containing protein); EVG20_g3795 (Clathrin light chain); EVG20_g3994 (AP complex subunit beta); EVG20_g3882 (MHD domain-containing protein); EVG20_g3875 (SH3 domain-containing protein); EVG20_g3899 (AP-1 complex subunit gamma); EVG20_g3476 (AP complex subunit sigma); EVG20_g1782 (AP complex subunit beta); EVG20_g830 (ENTH domain-containing protein); EVG20_g1133 (DUF1681 domain-containing protein); EVG20_g1192 (AP-3 complex subunit delta); EVG20_g983 (Uncharacterized protein); EVG20_g958 (AP-3 complex subunit beta); EVG20_g697 (Clathrin heavy chain); EVG20_g214 (Uncharacterized protein)
Mixed, incl. Clathrin binding, and Anchored component of plasma membrane: EVG20_g11006 (ENTH domain-containing protein); EVG20_g11070 (Protein kinase domain-containing protein); EVG20_g9958 (Uncharacterized protein); EVG20_g9452 (Uncharacterized protein); EVG20_g9266 (ENTH domain-containing protein); EVG20_g9594 (Uncharacterized protein); EVG20_g8955 (UBA domain-containing protein); EVG20_g8791 (MHD domain-containing protein); EVG20_g8189 (Uncharacterized protein); EVG20_g7714 (Adaptin_N domain-containing protein); EVG20_g5795 (Clat_adaptor_s domain-containing protein); EVG20_g5572 (Uncharacterized protein); EVG20_g4981 (F-BAR domain-containing protein); EVG20_g5135 (AP-2 complex subunit alpha); EVG20_g4514 (Uncharacterized protein); EVG20_g4559 (ENTH domain-containing protein); EVG20_g3795 (Clathrin light chain); EVG20_g3994 (AP complex subunit beta); EVG20_g3875 (SH3 domain-containing protein); EVG20_g1782 (AP complex subunit beta); EVG20_g830 (ENTH domain-containing protein); EVG20_g1133 (DUF1681 domain-containing protein); EVG20_g983 (Uncharacterized protein); EVG20_g697 (Clathrin heavy chain); EVG20_g214 (Uncharacterized protein)
Clathrin binding, and Anchored component of plasma membrane: EVG20_g11006 (ENTH domain-containing protein); EVG20_g9452 (Uncharacterized protein); EVG20_g9266 (ENTH domain-containing protein); EVG20_g9594 (Uncharacterized protein); EVG20_g8955 (UBA domain-containing protein); EVG20_g8791 (MHD domain-containing protein); EVG20_g7714 (Adaptin_N domain-containing protein); EVG20_g5795 (Clat_adaptor_s domain-containing protein); EVG20_g5572 (Uncharacterized protein); EVG20_g4981 (F-BAR domain-containing protein); EVG20_g5135 (AP-2 complex subunit alpha); EVG20_g4559 (ENTH domain-containing protein); EVG20_g3795 (Clathrin light chain); EVG20_g3994 (AP complex subunit beta); EVG20_g3875 (SH3 domain-containing protein); EVG20_g1782 (AP complex subunit beta); EVG20_g830 (ENTH domain-containing protein); EVG20_g1133 (DUF1681 domain-containing protein); EVG20_g697 (Clathrin heavy chain); EVG20_g214 (Uncharacterized protein)
Clathrin binding: EVG20_g11006 (ENTH domain-containing protein); EVG20_g9266 (ENTH domain-containing protein); EVG20_g8955 (UBA domain-containing protein); EVG20_g5572 (Uncharacterized protein); EVG20_g5135 (AP-2 complex subunit alpha); EVG20_g4559 (ENTH domain-containing protein); EVG20_g3795 (Clathrin light chain); EVG20_g3994 (AP complex subunit beta); EVG20_g830 (ENTH domain-containing protein); EVG20_g697 (Clathrin heavy chain); EVG20_g214 (Uncharacterized protein)
ENTH domain, and Coated pit: EVG20_g11006 (ENTH domain-containing protein); EVG20_g9266 (ENTH domain-containing protein); EVG20_g3795 (Clathrin light chain); EVG20_g697 (Clathrin heavy chain); EVG20_g214 (Uncharacterized protein)
Recycling pathway of L1, and EH domain: EVG20_g8955 (UBA domain-containing protein); EVG20_g5572 (Uncharacterized protein); EVG20_g5135 (AP-2 complex subunit alpha); EVG20_g4559 (ENTH domain-containing protein); EVG20_g3994 (AP complex subunit beta)
AP-2 adaptor complex, and Adaptin N terminal region: EVG20_g9594 (Uncharacterized protein); EVG20_g8791 (MHD domain-containing protein); EVG20_g7714 (Adaptin_N domain-containing protein); EVG20_g5795 (Clat_adaptor_s domain-containing protein); EVG20_g1782 (AP complex subunit beta)
AP-type membrane coat adaptor complex, and Receptor: EVG20_g10727 (Uncharacterized protein); EVG20_g8992 (Uncharacterized protein); EVG20_g8390 (CFEM domain-containing protein); EVG20_g8543 (Uncharacterized protein); EVG20_g8497 (Uncharacterized protein); EVG20_g7528 (Uncharacterized protein); EVG20_g6564 (Uncharacterized protein); EVG20_g6187 (Uncharacterized protein); EVG20_g5337 (GH16 domain-containing protein); EVG20_g4179 (UBA domain-containing protein); EVG20_g5166 (AP complex subunit sigma); EVG20_g5132 (Sortilin); EVG20_g3882 (MHD domain-containing protein); EVG20_g3899 (AP-1 complex subunit gamma); EVG20_g3476 (AP complex subunit sigma); EVG20_g1192 (AP-3 complex subunit delta); EVG20_g958 (AP-3 complex subunit beta)
AP-type membrane coat adaptor complex: EVG20_g8390 (CFEM domain-containing protein); EVG20_g8497 (Uncharacterized protein); EVG20_g6564 (Uncharacterized protein); EVG20_g6187 (Uncharacterized protein); EVG20_g4179 (UBA domain-containing protein); EVG20_g5166 (AP complex subunit sigma); EVG20_g3882 (MHD domain-containing protein); EVG20_g3899 (AP-1 complex subunit gamma); EVG20_g3476 (AP complex subunit sigma); EVG20_g1192 (AP-3 complex subunit delta); EVG20_g958 (AP-3 complex subunit beta)
AP-3 adaptor complex: EVG20_g8390 (CFEM domain-containing protein); EVG20_g8497 (Uncharacterized protein); EVG20_g5166 (AP complex subunit sigma); EVG20_g3882 (MHD domain-containing protein); EVG20_g1192 (AP-3 complex subunit delta); EVG20_g958 (AP-3 complex subunit beta)
AP-1 adaptor complex, and ARF-like small GTPases: EVG20_g6564 (Uncharacterized protein); EVG20_g6187 (Uncharacterized protein); EVG20_g4179 (UBA domain-containing protein); EVG20_g3899 (AP-1 complex subunit gamma); EVG20_g3476 (AP complex subunit sigma)
Dynamin-type guanine nucleotide-binding (G) domain, and Sorting nexin-8/Mvp1: EVG20_g9226 (Dynamin-type G domain-containing protein); EVG20_g8229 (Uncharacterized protein); EVG20_g8301 (Mitochondrial fission 1 protein); EVG20_g7139 (Uncharacterized protein); EVG20_g6890 (GED domain-containing protein); EVG20_g5125 (Dynamin-type G domain-containing protein); EVG20_g2237 (RING-CH-type domain-containing protein); EVG20_g1767 (Uncharacterized protein); EVG20_g2061 (Uncharacterized protein); EVG20_g750 (WD_REPEATS_REGION domain-containing protein); EVG20_g738 (Uncharacterized protein)
Peroxisome fission, and Mitochondrial fusion: EVG20_g9226 (Dynamin-type G domain-containing protein); EVG20_g8301 (Mitochondrial fission 1 protein); EVG20_g7139 (Uncharacterized protein); EVG20_g5125 (Dynamin-type G domain-containing protein); EVG20_g2237 (RING-CH-type domain-containing protein); EVG20_g750 (WD_REPEATS_REGION domain-containing protein)
Retromer complex, and Phox homology: EVG20_g11005 (Vacuolar protein sorting-associated protein 29); EVG20_g9880 (Uncharacterized protein); EVG20_g9139 (PX domain-containing protein); EVG20_g8977 (Sortilin); EVG20_g8192 (PX domain-containing protein); EVG20_g7258 (PX domain-containing protein); EVG20_g7257 (Uncharacterized protein); EVG20_g3600 (Uncharacterized protein); EVG20_g3046 (PX domain-containing protein); EVG20_g207 (PX domain-containing protein); EVG20_g432 (AAA domain-containing protein); EVG20_g433 (Uncharacterized protein)
Retromer complex: EVG20_g11005 (Vacuolar protein sorting-associated protein 29); EVG20_g9880 (Uncharacterized protein); EVG20_g9139 (PX domain-containing protein); EVG20_g8192 (PX domain-containing protein); EVG20_g432 (AAA domain-containing protein); EVG20_g433 (Uncharacterized protein)
Mixed, incl. GPN-loop GTPase, and Peptidyl-tRNA hydrolase PTH2: EVG20_g10133 (Uncharacterized protein); EVG20_g10105 (Uncharacterized protein); EVG20_g9254 (GPN-loop GTPase); EVG20_g9310 (GPN-loop GTPase 2); EVG20_g6548 (Uncharacterized protein); EVG20_g6094 (RTP1_C1 domain-containing protein); EVG20_g4940 (Uncharacterized protein); EVG20_g5176 (Uncharacterized protein); EVG20_g5029 (Uncharacterized protein); EVG20_g4660 (Uncharacterized protein); EVG20_g2071 (Uncharacterized protein); EVG20_g362 (Uncharacterized protein); EVG20_g358 (Uncharacterized protein); EVG20_g151 (Iwr1 domain-containing protein)
Peptidyl-tRNA hydrolase PTH2, and Dendrite: EVG20_g6548 (Uncharacterized protein); EVG20_g4940 (Uncharacterized protein); EVG20_g4660 (Uncharacterized protein); EVG20_g362 (Uncharacterized protein); EVG20_g358 (Uncharacterized protein)
Proteasomal ATPase OB C-terminal domain, and K48-linked polyubiquitin modification-dependent protein binding: EVG20_g8668 (AAA domain-containing protein); EVG20_g8559 (MPN domain-containing protein); EVG20_g7645 (VWFA domain-containing protein); EVG20_g614 (AAA domain-containing protein); EVG20_g280 (PCI domain-containing protein)
GPN-loop GTPase, and Glycoside hydrolase 131, catalytic N-terminal: EVG20_g10105 (Uncharacterized protein); EVG20_g9254 (GPN-loop GTPase); EVG20_g9310 (GPN-loop GTPase 2); EVG20_g5176 (Uncharacterized protein); EVG20_g2071 (Uncharacterized protein)
Post-chaperonin tubulin folding pathway, and Response to carbon dioxide: EVG20_g9642 (Carbonic anhydrase); EVG20_g8214 (TFCD_C domain-containing protein); EVG20_g8065 (Carbonic anhydrase); EVG20_g7149 (Uncharacterized protein); EVG20_g5118 (Uncharacterized protein); EVG20_g5518 (Uncharacterized protein); EVG20_g3124 (Uncharacterized protein); EVG20_g1128 (CAP-Gly domain-containing protein); EVG20_g1178 (Uncharacterized protein); EVG20_g1441 (DUF1713 domain-containing protein)
Post-chaperonin tubulin folding pathway: EVG20_g8214 (TFCD_C domain-containing protein); EVG20_g7149 (Uncharacterized protein); EVG20_g5118 (Uncharacterized protein); EVG20_g1128 (CAP-Gly domain-containing protein); EVG20_g1178 (Uncharacterized protein)
